# Paenibacillus sp. HWE-109

Carbohydrate-active enzymes of this genome, by CAZy family (locus or protein name [GenBank protein]).
Taxonomy ID: 1306526
Lineage: cellular organisms; Bacteria; Bacillati; Bacillota; Bacilli; Caryophanales; Paenibacillaceae; Paenibacillus; unclassified Paenibacillus
Glycoside Hydrolases (GH) in 236 proteins; GlycosylTransferases (GT) in 78 proteins; Polysaccharide Lyases (PL) in 35 proteins; Carbohydrate Esterases (CE) in 20 proteins; Carbohydrate-Binding Modules (CBM) in 127 proteins

GH1 (1): LOZ80_04550 [UKS28211.1]
GH2 (12): LOZ80_07030 [UKS28671.1]; LOZ80_01015 [UKS27564.1]; LOZ80_27885 [UKS25386.1]; LOZ80_21865 [UKS24269.1]; LOZ80_37255 [UKS27047.1]; LOZ80_01045 [UKS27569.1]; LOZ80_22415 [UKS24374.1]; LOZ80_19810 [UKS23892.1]; LOZ80_19735 [UKS23878.1]; LOZ80_19800 [UKS23890.1]; LOZ80_35080 [UKS26681.1]; LOZ80_18570 [UKS30830.1]
GH2+CBM32 (1): LOZ80_24625 [UKS24778.1]
GH3 (6): LOZ80_27120 (NagZ) [UKS25241.1]; LOZ80_04205 [UKS28148.1]; LOZ80_29715 (NagZ) [UKS25699.1]; LOZ80_02405 (NagZ) [UKS27827.1]; LOZ80_01300 (NagZ) [UKS27614.1]; LOZ80_11475 [UKS29512.1]
GH4 (8): LOZ80_37825 [UKS27156.1]; LOZ80_37425 [UKS27080.1]; LOZ80_01250 [UKS27604.1]; LOZ80_36135 [UKS26832.1]; LOZ80_23470 [UKS24572.1]; LOZ80_16475 [UKS30444.1]; LOZ80_03455 [UKS31009.1]; LOZ80_14610 [UKS30094.1]
GH8+CBM32 (1): LOZ80_07080 [UKS28680.1]
GH9+CBM35 (1): LOZ80_35760 [UKS26775.1]
GH9+CBM66 (1): LOZ80_01025 [UKS27566.1]
GH10 (1): LOZ80_04470 [UKS28195.1]
GH11 (1): LOZ80_04515 [UKS28204.1]
GH13 (1): LOZ80_29535 [UKS25667.1]
GH15 (3): LOZ80_21275 [UKS24162.1]; LOZ80_24605 [UKS24774.1]; LOZ80_15825 [UKS30319.1]
GH16 (1): LOZ80_04525 [UKS28206.1]
GH16+CBM66+CBM66 (1): LOZ80_24695 [UKS24791.1]
GH18 (4): LOZ80_08505 [UKS28951.1]; LOZ80_38300 [UKS27241.1]; LOZ80_33705 [UKS26421.1]; LOZ80_29725 [UKS25701.1]
GH18+CBM6 (1): LOZ80_01255 [UKS27605.1]
GH20 (2): LOZ80_24750 [UKS24802.1]; LOZ80_19585 [UKS23848.1]
GH23 (2): LOZ80_21490 [UKS24199.1]; LOZ80_15805 [UKS30316.1]
GH26 (3): LOZ80_36720 [UKS26946.1]; LOZ80_09900 [UKS29221.1]; LOZ80_16010 [UKS30353.1]
GH27 (2): LOZ80_07580 [UKS28775.1]; LOZ80_18760 [UKS30866.1]
GH27+CBM35+CBM61 (1): LOZ80_16405 [UKS30431.1]
GH28 (3): LOZ80_37030 [UKS27006.1]; LOZ80_04660 [UKS28232.1]; LOZ80_37025 [UKS27005.1]
GH29 (6): LOZ80_04595 [UKS28220.1]; LOZ80_07170 [UKS28698.1]; LOZ80_06155 [UKS28515.1]; LOZ80_02800 [UKS27897.1]; LOZ80_19200 [UKS30949.1]; LOZ80_11805 [UKS29574.1]
GH29+CBM13 (1): LOZ80_36945 [UKS26990.1]
GH30+CBM13 (1): LOZ80_08025 [UKS28859.1]
GH30+CBM32+CBM32+GH43 (1): LOZ80_20965 [UKS24106.1]
GH30+GH43+CBM91 (1): LOZ80_04275 [UKS28160.1]
GH31 (5): LOZ80_23405 [UKS24559.1]; LOZ80_06880 (YicI) [UKS28642.1]; LOZ80_04390 [UKS28179.1]; LOZ80_11300 [UKS29477.1]; LOZ80_15985 [UKS30348.1]
GH31+CBM35 (1): LOZ80_15975 [UKS30346.1]
GH31+CBM35+CBM35+CBM61 (1): LOZ80_15970 [UKS30345.1]
GH32 (3): LOZ80_02730 [UKS27885.1]; LOZ80_02750 [UKS27889.1]; LOZ80_02705 [UKS31006.1]
GH33 (3): LOZ80_02830 [UKS27902.1]; LOZ80_05940 [UKS28474.1]; LOZ80_08335 [UKS28921.1]
GH35 (2): LOZ80_27255 [UKS25267.1]; LOZ80_08000 [UKS28855.1]
GH36 (5): LOZ80_04630 [UKS28226.1]; LOZ80_23450 [UKS24568.1]; LOZ80_37800 [UKS27151.1]; LOZ80_23460 [UKS24570.1]; LOZ80_18250 [UKS30771.1]
GH38 (6): LOZ80_05080 [UKS28312.1]; LOZ80_05910 [UKS28468.1]; LOZ80_05050 [UKS28306.1]; LOZ80_18810 [UKS30875.1]; LOZ80_19025 [UKS30916.1]; LOZ80_11325 [UKS29482.1]
GH39 (5): LOZ80_06070 [UKS28498.1]; LOZ80_02915 [UKS27919.1]; LOZ80_06000 [UKS28486.1]; LOZ80_19440 [UKS30991.1]; LOZ80_19410 [UKS30985.1]
GH42 (4): LOZ80_04825 [UKS28263.1]; LOZ80_03465 [UKS28014.1]; LOZ80_20990 [UKS24110.1]; LOZ80_18160 [UKS30754.1]
GH43 (2): LOZ80_04590 [UKS28219.1]; LOZ80_37045 [UKS27009.1]
GH43+CBM91 (2): LOZ80_04350 [UKS28171.1]; LOZ80_04670 [UKS28234.1]
GH43+CBMnc+CBM84 (1): LOZ80_36540 [UKS26911.1]
GH46 (1): LOZ80_29695 [UKS25695.1]
GH51 (2): LOZ80_26635 [UKS25151.1]; LOZ80_18805 [UKS30874.1]
GH55+CBM32 (1): LOZ80_07230 [UKS28710.1]
GH57+GT4 (2): LOZ80_24600 [UKS24773.1]; LOZ80_24580 [UKS24770.1]
GH63 (2): LOZ80_03470 [UKS28015.1]; LOZ80_37225 [UKS31375.1]
GH68 (1): LOZ80_02700 [UKS27880.1]
GH73 (3): LOZ80_00800 [UKS27523.1]; LOZ80_25125 [UKS24874.1]; LOZ80_14845 [UKS30138.1]
GH74+CBM66+CBM9+CBM9 (1): LOZ80_06535 [UKS28575.1]
GH76 (2): LOZ80_18935 [UKS30900.1]; LOZ80_18945 [UKS30902.1]
GH76+CBM35 (1): LOZ80_18930 [UKS30899.1]
GH78 (7): LOZ80_03115 [UKS27956.1]; LOZ80_04195 [UKS28146.1]; LOZ80_05975 [UKS28481.1]; LOZ80_07930 [UKS28841.1]; LOZ80_04200 [UKS28147.1]; LOZ80_05060 [UKS28308.1]; LOZ80_11530 [UKS29522.1]
GH88 (7): LOZ80_05505 [UKS28393.1]; LOZ80_01020 [UKS27565.1]; LOZ80_30685 [UKS25885.1]; LOZ80_04675 [UKS28235.1]; LOZ80_18465 [UKS31168.1]; LOZ80_05340 (fragment) [UKS31025.1]; LOZ80_04740 [UKS31021.1]
GH92 (1): LOZ80_28190 [UKS25446.1]
GH93+CBM66 (1): LOZ80_12595 [UKS29715.1]
GH94 (1): LOZ80_37845 [UKS27160.1]
GH95 (16): LOZ80_04665 [UKS28233.1]; LOZ80_07175 [UKS28699.1]; LOZ80_05535 [UKS28397.1]; LOZ80_21115 [UKS24132.1]; LOZ80_23540 [UKS24585.1]; LOZ80_04360 [UKS28173.1]; LOZ80_20935 [UKS24100.1]; LOZ80_36510 [UKS26907.1]; LOZ80_36905 [UKS26982.1]; LOZ80_04500 [UKS28201.1]; LOZ80_38960 [UKS27349.1]; LOZ80_18790 [UKS30871.1]; LOZ80_19215 [UKS30952.1]; LOZ80_18785 [UKS30870.1]; LOZ80_05455 [UKS31027.1]; LOZ80_19220 [UKS30953.1]
GH95+CBM13+CBM13+GH110+CBM32 (1): LOZ80_20955 [UKS24104.1]
GH95+CBM6+CBM13 (1): LOZ80_36950 [UKS26991.1]
GH95+CBM6+CBMnc (1): LOZ80_36935 [UKS26988.1]
GH101+CBM32 (1): LOZ80_25510 [UKS24945.1]
GH105 (11): LOZ80_37690 [UKS27129.1]; LOZ80_37100 [UKS27020.1]; LOZ80_03195 [UKS27968.1]; LOZ80_04110 [UKS28130.1]; LOZ80_27995 [UKS25407.1]; LOZ80_23305 [UKS24539.1]; LOZ80_07100 [UKS28684.1]; LOZ80_10795 [UKS29382.1]; LOZ80_16420 [UKS31138.1]; LOZ80_18795 [UKS30872.1]; LOZ80_27715 [UKS31279.1]
GH106 (2): LOZ80_03415 [UKS28006.1]; LOZ80_11225 [UKS29463.1]
GH113 (1): LOZ80_35825 [UKS31366.1]
GH117 (1): LOZ80_06805 [UKS28627.1]
GH123 (2): LOZ80_10430 [UKS29316.1]; LOZ80_28250 [UKS31287.1]
GH125 (2): LOZ80_19035 [UKS30918.1]; LOZ80_18965 [UKS30905.1]
GH126 (1): LOZ80_12725 [UKS29738.1]
GH127 (1): LOZ80_05195 [UKS28335.1]
GH130 (2): LOZ80_23295 [UKS24537.1]; LOZ80_35965 [UKS31367.1]
GH136 (3): LOZ80_21075 [UKS24125.1]; LOZ80_24645 [UKS24782.1]; LOZ80_36485 (fragment) [UKS26902.1]
GH136+CBM16+GH59+CBM32 (1): LOZ80_20910 [UKS24095.1]
GH136+CBM61 (1): LOZ80_03595 [UKS28036.1]
GH136+CBM96 (1): LOZ80_24420 [UKS24739.1]
GH136+CBM96+CBM96 (1): LOZ80_36400 [UKS26885.1]
GH137 (1): LOZ80_37220 [UKS27043.1]
GH141+CBM13 (1): LOZ80_04410 [UKS28183.1]
GH141+CBM35 (1): LOZ80_04395 [UKS28180.1]
GH141+CBM9 (1): LOZ80_04400 [UKS28181.1]
GH146 (1): LOZ80_04305 [UKS28163.1]
GH148+CBM66 (1): LOZ80_05595 [UKS28409.1]
GH148+CBM66+CBM66 (1): LOZ80_08295 [UKS28913.1]
GH148+CBM66+CBM66+CBM66 (1): LOZ80_36435 [UKS26892.1]
GH151 (1): LOZ80_10330 [UKS29300.1]
GH154 (1): LOZ80_18460 [UKS30810.1]
GH159 (1): LOZ80_04355 [UKS28172.1]
GH164 (1): LOZ80_07310 [UKS28726.1]
GH171 (1): LOZ80_27130 [UKS31276.1]
GHnc (5): LOZ80_04875 [UKS28272.1]; LOZ80_03450 [UKS28012.1]; LOZ80_24375 [UKS24730.1]; LOZ80_15320 [UKS30230.1]; LOZ80_11980 [UKS29603.1]
GHnc+CBM13 (1): LOZ80_23795 [UKS24630.1]
GT1 (1): LOZ80_28625 [UKS25523.1]
GT2 (26): LOZ80_01380 [UKS27629.1]; LOZ80_20350 [UKS23993.1]; LOZ80_21030 [UKS24116.1]; LOZ80_01450 [UKS27643.1]; LOZ80_25035 [UKS24858.1]; LOZ80_01370 [UKS27628.1]; LOZ80_24895 [UKS24830.1]; LOZ80_02465 [UKS27839.1]; LOZ80_01445 [UKS27642.1]; LOZ80_25685 [UKS24972.1]; LOZ80_01455 [UKS27644.1]; LOZ80_25330 [UKS24911.1]; LOZ80_36015 [UKS26809.1]; LOZ80_27680 [UKS25350.1]; LOZ80_05775 [UKS28444.1]; LOZ80_07755 [UKS28807.1]; LOZ80_25700 [UKS24975.1]; LOZ80_09210 [UKS29085.1]; LOZ80_09220 [UKS29087.1]; LOZ80_17800 [UKS30688.1]; LOZ80_14765 [UKS31121.1]; LOZ80_01375 [UKS30999.1]; LOZ80_09870 [UKS29215.1]; LOZ80_09225 [UKS29088.1]; LOZ80_09845 [UKS29210.1]; LOZ80_12710 [UKS29735.1]
GT4 (22): LOZ80_38595 [UKS27279.1]; LOZ80_25775 [UKS24990.1]; LOZ80_30235 (PelF) [UKS25798.1]; LOZ80_24900 [UKS24831.1]; LOZ80_23375 [UKS24553.1]; LOZ80_25340 [UKS24913.1]; LOZ80_01395 [UKS27632.1]; LOZ80_25335 [UKS24912.1]; LOZ80_25730 [UKS24981.1]; LOZ80_01345 [UKS27623.1]; LOZ80_01420 [UKS27637.1]; LOZ80_25380 [UKS24920.1]; LOZ80_19885 (fragment) [UKS23906.1]; LOZ80_01390 [UKS27631.1]; LOZ80_25490 [UKS24941.1]; LOZ80_25370 [UKS24918.1]; LOZ80_20145 [UKS23955.1]; LOZ80_09875 [UKS29216.1]; LOZ80_17130 (BshA) [UKS30569.1]; LOZ80_16395 [UKS30429.1]; LOZ80_09885 [UKS29218.1]; LOZ80_09880 [UKS29217.1]
GT5 (1): LOZ80_16840 (GlgA) [UKS30515.1]
GT26 (3): LOZ80_31955 [UKS26112.1]; LOZ80_09855 [UKS29212.1]; LOZ80_19130 [UKS30935.1]
GT28 (5): LOZ80_24910 [UKS24833.1]; LOZ80_26470 [UKS25121.1]; LOZ80_27895 [UKS25388.1]; LOZ80_28570 [UKS25512.1]; LOZ80_15570 [UKS30274.1]
GT32 (1): LOZ80_25390 [UKS24922.1]
GT35 (1): LOZ80_00385 (GlgP) [UKS27446.1]
GT39 (1): LOZ80_23845 [UKS24639.1]
GT51 (4): LOZ80_08625 [UKS28973.1]; LOZ80_35540 [UKS26733.1]; LOZ80_29405 [UKS31300.1]; LOZ80_14485 [UKS30071.1]
GT108 (1): LOZ80_25475 [UKS31254.1]
GT119 (5): LOZ80_15575 (SpovE) [UKS30275.1]; LOZ80_14345 (FtsW) [UKS30044.1]; LOZ80_01895 [UKS27729.1]; LOZ80_02310 [UKS27809.1]; LOZ80_20215 [UKS23969.1]
GT121 (1): LOZ80_09850 [UKS29211.1]
GT122 (1): LOZ80_25325 [UKS24910.1]
GTnc (1): LOZ80_32140 (PseG) (fragment) [UKS31330.1]
GTnc+GT2 (1): LOZ80_09230 [UKS29089.1]
PL6 (1): LOZ80_05345 (fragment) [UKS28363.1]
PL8 (2): LOZ80_26935 [UKS25207.1]; LOZ80_03175 [UKS27964.1]
PL8+CBM32+CBM32 (2): LOZ80_01480 [UKS27649.1]; LOZ80_38930 [UKS27343.1]
PL8+CBM96 (1): LOZ80_37435 [UKS27082.1]
PL9 (1): LOZ80_30205 [UKS25792.1]
PL12 (1): LOZ80_37040 [UKS27008.1]
PL15 (8): LOZ80_00125 [UKS27397.1]; LOZ80_06295 [UKS28538.1]; LOZ80_30565 [UKS25861.1]; LOZ80_38755 [UKS27310.1]; LOZ80_11240 [UKS29466.1]; LOZ80_11440 [UKS29505.1]; LOZ80_11660 [UKS29547.1]; LOZ80_19300 [UKS31180.1]
PL17 (2): LOZ80_24380 [UKS24731.1]; LOZ80_30570 [UKS25862.1]
PL21 (5): LOZ80_08450 [UKS28941.1]; LOZ80_11520 [UKS29520.1]; LOZ80_11390 [UKS29495.1]; LOZ80_11395 [UKS29496.1]; LOZ80_18900 [UKS30893.1]
PL22 (2): LOZ80_27695 [UKS25353.1]; LOZ80_37180 [UKS27035.1]
PL26 (1): LOZ80_27720 [UKS25357.1]
PL33 (1): LOZ80_30690 [UKS25886.1]
PL38 (2): LOZ80_06120 [UKS28508.1]; LOZ80_05510 [UKS28394.1]
CE4 (10): LOZ80_26480 [UKS25123.1]; LOZ80_30985 [UKS25934.1]; LOZ80_28910 (PdaB) [UKS25557.1]; LOZ80_30635 [UKS25875.1]; LOZ80_33920 [UKS26462.1]; LOZ80_34260 [UKS26527.1]; LOZ80_06540 [UKS28576.1]; LOZ80_13915 [UKS29967.1]; LOZ80_17480 [UKS31151.1]; LOZ80_33155 (PdaA) [UKS31341.1]
CE7 (4): LOZ80_05230 [UKS28342.1]; LOZ80_06335 [UKS28546.1]; LOZ80_12770 [UKS29747.1]; LOZ80_18425 [UKS30804.1]
CE9 (3): LOZ80_05895 (NagA) [UKS28466.1]; LOZ80_22365 (NagA) [UKS24365.1]; LOZ80_19270 [UKS30961.1]
CE12 (1): LOZ80_16415 [UKS30433.1]
CE14 (2): LOZ80_05010 [UKS31023.1]; LOZ80_17135 (Bshb1) [UKS30570.1]
CBM6+CBM32+CBM32 (1): LOZ80_04005 [UKS28111.1]
CBM9 (1): LOZ80_35220 [UKS26706.1]
CBM13 (1): LOZ80_21035 [UKS24117.1]
CBM13+CBM13 (1): LOZ80_36940 [UKS26989.1]
CBM13+GH29 (1): LOZ80_20950 [UKS24103.1]
CBM16+CBM13 (1): LOZ80_36865 [UKS26974.1]
CBM16+CBM84 (1): LOZ80_36910 [UKS26983.1]
CBM22 (1): LOZ80_03935 [UKS28098.1]
CBM22+CBM22+GH10+CBMnc+CBM9 (2): LOZ80_05130 [UKS28322.1]; LOZ80_04505 [UKS28202.1]
CBM32 (7): LOZ80_20850 [UKS24085.1]; LOZ80_20855 [UKS24086.1]; LOZ80_07085 [UKS28681.1]; LOZ80_07095 [UKS28683.1]; LOZ80_03070 [UKS27947.1]; LOZ80_31140 [UKS31321.1]; LOZ80_19550 [UKS31184.1]
CBM32+CBM32 (2): LOZ80_07075 [UKS28679.1]; LOZ80_08760 [UKS28999.1]
CBM32+CBM32+CBM32+CBM32+GH2+CBM51 (1): LOZ80_02440 [UKS27834.1]
CBM32+CBM32+GH87 (1): LOZ80_38215 [UKS27225.1]
CBM32+CBM35+GH87 (1): LOZ80_09170 [UKS29077.1]
CBM32+GH28 (1): LOZ80_27740 [UKS25361.1]
CBM32+GH29+CBM51+CBM13+CBM51 (1): LOZ80_20960 [UKS24105.1]
CBM32+PL6 (2): LOZ80_05320 [UKS28360.1]; LOZ80_05350 [UKS31026.1]
CBM34+GH13 (2): LOZ80_36770 [UKS26956.1]; LOZ80_00960 [UKS27553.1]
CBM35 (1): LOZ80_11115 [UKS29444.1]
CBM35+CBMnc+GH87 (1): LOZ80_16690 [UKS30486.1]
CBM48+GH13 (2): LOZ80_33480 (GlgB) [UKS31346.1]; LOZ80_16855 (GlgB) [UKS30518.1]
CBM50 (9): LOZ80_01820 [UKS27715.1]; LOZ80_08730 [UKS28994.1]; LOZ80_27335 [UKS25283.1]; LOZ80_33865 [UKS26451.1]; LOZ80_31255 [UKS25987.1]; LOZ80_37855 [UKS27162.1]; LOZ80_10525 [UKS29334.1]; LOZ80_25170 [UKS31251.1]; LOZ80_14905 [UKS30150.1]
CBM50+CBM50 (1): LOZ80_01985 [UKS27747.1]
CBM50+CBM50+GH18 (1): LOZ80_33300 [UKS26348.1]
CBM54+GH16+CBM4+CBM4+CBM6+CBM4+CBM4 (1): LOZ80_04530 [UKS28207.1]
CBM62+CBM62+CBM62 (1): LOZ80_04680 [UKS28236.1]
CBM66 (1): LOZ80_14970 [UKS30163.1]
CBM67+GH78 (2): LOZ80_36750 [UKS26952.1]; LOZ80_18415 [UKS30802.1]
CBM70+CBM70+CBM70+CBM70+PLnc+CBM32 (1): LOZ80_36360 [UKS26877.1]
CBM70+CBM70+PLnc+CBM32 (1): LOZ80_05150 [UKS28326.1]
CBM70+PL35+CBM32+CBM70+CBM70 (1): LOZ80_07505 [UKS28761.1]
CBM84+CBM84+CBM84 (1): LOZ80_35995 [UKS26805.1]
CBM84+GH95 (1): LOZ80_36870 [UKS26975.1]
CBM96+CBM96+CBM37+GH39+CBMnc (1): LOZ80_12915 [UKS29775.1]
CBM96+CBM96+GH39+CBM9 (2): LOZ80_02910 [UKS27918.1]; LOZ80_12910 [UKS29774.1]
CBM96+PL31 (1): LOZ80_16740 [UKS30495.1]
CBM108 (1): LOZ80_11865 [UKS29585.1]
CBMnc+GH39 (2): LOZ80_06045 [UKS28494.1]; LOZ80_37215 [UKS27042.1]